Organism: Acetobacter vaccinii. Proteins placed by automatic annotation (unreviewed entries).

Sub-pathway: S-adenosylmethioninamine from S-adenosyl-L-methionine
Step 1 of 1: adenosylmethionine decarboxylase (EC 4.1.1.50). Genes: speD (FLP30_05025, A0A5C1YLL6)
  S-adenosyl-L-methionine + H(+) = S-adenosyl 3-(methylsulfanyl)propylamine + CO2 [RHEA:15981]

Pathway: S-adenosylmethioninamine biosynthesis (amine and polyamine biosynthesis) in Acetobacter vaccinii.
